Organism: Zostera marina. Proteins placed by automatic annotation (unreviewed entries).

Sub-pathway: 5-amino-6-(D-ribitylamino)uracil from GTP
Step 1 of 4: GTP cyclohydrolase II (EC 3.5.4.25). Genes: ZOSMA_25G00710 (A0A0K9PFE5), ZOSMA_194G00280 (A0A0K9PRA8)
  GTP + 4 H2O = 2,5-diamino-6-hydroxy-4-(5-phosphoribosylamino)-pyrimidine + formate + 2 phosphate + 3 H(+) [RHEA:23704]
Step 3 of 4. Genes: ZOSMA_32G00060 (A0A0K9PAL3)
  5-amino-6-(5-phospho-D-ribosylamino)uracil + H2O = 5,6-diaminouracil + D-ribose 5-phosphate [RHEA:55020]
  2,5-diamino-6-hydroxy-4-(5-phosphoribosylamino)-pyrimidine + H2O = 2,5,6-triamino-4-hydroxypyrimidine + D-ribose 5-phosphate [RHEA:23436]

Sub-pathway: riboflavin from 2-hydroxy-3-oxobutyl phosphate and 5-amino-6-(D-ribitylamino)uracil
Step 1 of 2: 6,7-dimethyl-8-ribityllumazine synthase (EC 2.5.1.78). Genes: ZOSMA_5G02700 (A0A0K9NWI4)
  (2S)-2-hydroxy-3-oxobutyl phosphate + 5-amino-6-(D-ribitylamino)uracil = 6,7-dimethyl-8-(1-D-ribityl)lumazine + phosphate + 2 H2O + H(+) [RHEA:26152]

Not placed at a step:
Other members. Genes: ZOSMA_26G00260 (A0A0K9PDZ2)

Pathway: riboflavin biosynthesis (cofactor biosynthesis) in Zostera marina.
